A KEGG organism pathway
Organism: Micromonospora halotolerans (Prokaryotes > Bacteria > Actinomycetota > Micromonospora)
Derived from the reference map by orthology, which does not show that the pathway is active here.

Genes
  pcrA (RMN56_15900): DNA helicase PcrA [K03657; EC 5.6.2.4]
  RMN56_16355: UvrD-helicase domain-containing protein [K03657; EC 5.6.2.4]
  RMN56_16430: ATP-dependent DNA helicase UvrD2 [K03657; EC 5.6.2.4]
  xseA (RMN56_07310): exodeoxyribonuclease VII large subunit [K03601; EC 3.1.11.6]
  RMN56_07315: exodeoxyribonuclease VII small subunit [K03602; EC 3.1.11.6]
  RMN56_11860: single-stranded DNA-binding protein [K03111]
  ssb (RMN56_17830): single-stranded DNA-binding protein [K03111]
  dnaE (RMN56_00705): DNA polymerase III subunit alpha [K02337; EC 2.7.7.7]
  dnaN (RMN56_11680): DNA polymerase III subunit beta [K02338; EC 2.7.7.7]
  RMN56_12875: DNA polymerase III subunit gamma and tau [K02343; EC 2.7.7.7]
  RMN56_18420: DNA polymerase III subunit delta [K02340; EC 2.7.7.7]
  RMN56_09425: DNA polymerase III subunit delta' [K02341; EC 2.7.7.7]
  RMN56_20330: DEDD exonuclease domain-containing protein [K02342; EC 2.7.7.7]
  ligA (RMN56_05090): NAD-dependent DNA ligase LigA [K01972; EC 6.5.1.2]

The pathway described above: Mismatch repair - Micromonospora halotolerans
KEGG pathway mhaw03430
Class: Genetic Information Processing > Replication and repair
